Organism: Manihot esculenta
Source: MapMan bin assignment (MapMan store resource 540)

Genes assigned to this bin (1):
- LOC110612612 (peter Pan-like protein)

MapMan bin: Protein biosynthesis > ribosome biogenesis > large ribosomal subunit (LSU) > LSU processome > pre-60S ribosomal subunit nuclear assembly > assembly factor (SSF1)
Identifier: 17.1.2.2.1.1
Parent bin: Protein biosynthesis > ribosome biogenesis > large ribosomal subunit (LSU) > LSU processome > pre-60S ribosomal subunit nuclear assembly
